# Propanoate metabolism - Ectopseudomonas oleovorans
KEGG pathway ppse00640
Organism: Ectopseudomonas oleovorans (Prokaryotes > Bacteria > other Gammaproteobacteria > Ectopseudomonas)
Derived from the reference map by orthology, which does not show that the pathway is active here.
Class: Metabolism > Carbohydrate metabolism

Methylcitrate cycle (module M00982, complete in this genome)
1) Oxaloacetate + Propanoyl-CoA <=> 2-Methylcitrate. 2-Methylcitrate + CoA <=> Propanoyl-CoA + Oxaloacetate + H2O (R00931, EC 2.3.3.5). Catalysed by 2-methylcitrate synthase: prpC (BN5_2138).
2) 2-Methylcitrate => 2-Methyl-trans-aconitate. 2-Methylcitrate <=> 2-Methyl-trans-aconitate + H2O (R11263, EC 4.2.1.117). Catalysed by 2-methylcitrate dehydratase (2-methyl-trans-aconitate forming): acnC (BN5_2137).
3) 2-Methyl-trans-aconitate <=> (Z)-But-2-ene-1,2,3-tricarboxylate (R11264, EC 5.3.3.-). Catalysed by 2-methylaconitate isomerase: prpF (BN5_2136).
4) (Z)-But-2-ene-1,2,3-tricarboxylate <=> (2S,3R)-3-Hydroxybutane-1,2,3-tricarboxylate. (2S,3R)-3-Hydroxybutane-1,2,3-tricarboxylate <=> (Z)-But-2-ene-1,2,3-tricarboxylate + H2O (R04425, EC 4.2.1.99). Catalysed by aconitate hydratase 2 / 2-methylisocitrate dehydratase: acnB (BN5_1757).
5) (2S,3R)-3-Hydroxybutane-1,2,3-tricarboxylate <=> Succinate. (2S,3R)-3-Hydroxybutane-1,2,3-tricarboxylate <=> Pyruvate + Succinate (R00409, EC 4.1.3.30). Catalysed by methylisocitrate lyase: prpB (BN5_2139).
6) Succinate => Fumarate. Quinone + Succinate <=> Hydroquinone + Fumarate (R02164, EC 1.3.5.1). Catalysed by succinate dehydrogenase flavoprotein subunit: sdhA (BN5_2179); succinate dehydrogenase iron-sulfur subunit: sdhB (BN5_2178); succinate dehydrogenase cytochrome b subunit: sdhC (BN5_2181), BN5_4448; succinate dehydrogenase membrane anchor subunit: sdhD (BN5_2180).
7) Fumarate => (S)-Malate. (S)-Malate <=> Fumarate + H2O (R01082, EC 4.2.1.2). Catalysed by fumarate hydratase, class I: fumB (BN5_1202); fumarate hydratase, class II: fumC (BN5_1524).
8) (S)-Malate => Oxaloacetate. (S)-Malate + Quinone <=> Oxaloacetate + Hydroquinone (R00361, EC 1.1.5.4). Catalysed by malate dehydrogenase (quinone): mqoA (BN5_0860), mqoB (BN5_1358).

Further reactions
  Propenoyl-CoA <=> 3-Hydroxypropionyl-CoA. 3-Hydroxypropionyl-CoA <=> Propenoyl-CoA + H2O (R03045, EC 4.2.1.17). Catalysed by 3-hydroxyacyl-CoA dehydrogenase / enoyl-CoA hydratase / 3-hydroxybutyryl-CoA epimerase: BN5_2237; 3-hydroxyacyl-CoA dehydrogenase / enoyl-CoA hydratase / 3-hydroxybutyryl-CoA epimerase / enoyl-CoA isomerase: fadB (BN5_1379).
  3-Oxopropanoate => Acetyl-CoA. 3-Oxopropanoate + CoA + NAD+ <=> Acetyl-CoA + CO2 + NADH + H+ (R00705, EC 1.2.1.18, 1.2.1.27). Catalysed by malonate-semialdehyde dehydrogenase (acetylating) / methylmalonate-semialdehyde dehydrogenase: mmsA3 (BN5_2996), mmsA1 (BN5_0843).
  3-Oxopropanoate => Acetyl-CoA. 3-Oxopropanoate + CoA + NADP+ <=> Acetyl-CoA + CO2 + NADPH + H+ (R00706, EC 1.2.1.18). Catalysed by malonate-semialdehyde dehydrogenase (acetylating) / methylmalonate-semialdehyde dehydrogenase: mmsA3, mmsA1.
  Propanoyl-CoA => (S)-Methylmalonyl-CoA. ATP + Propanoyl-CoA + HCO3- <=> ADP + Orthophosphate + (S)-Methylmalonyl-CoA (R01859, EC 6.4.1.3). Catalysed by acetyl-CoA/propionyl-CoA/long-chain acyl-CoA carboxylase, biotin carboxylase, biotin carboxyl carrier protein: accC3 (BN5_3751).
  Propanoyl-CoA <=> Propionyladenylate. Propionyladenylate + CoA <=> AMP + Propanoyl-CoA (R00926, EC 6.2.1.1). Catalysed by acetyl-CoA synthetase: acsA (BN5_1323), acs (BN5_0941).
  Propionyladenylate <=> Propanoate. ATP + Propanoate <=> Diphosphate + Propionyladenylate (R01354, EC 6.2.1.1). Catalysed by acetyl-CoA synthetase: acsA, acs.
  Propanoyl phosphate <=> Propanoyl-CoA. Propanoyl-CoA + Orthophosphate <=> Propanoyl phosphate + CoA (R00921, EC 2.3.1.8). Catalysed by phosphate acetyltransferase: pta3 (BN5_4098); phosphate acetyltransferase: pta1 (BN5_0892).
  Enzyme N6-(dihydrolipoyl)lysine => Enzyme N6-(lipoyl)lysine. Enzyme N6-(dihydrolipoyl)lysine + NAD+ <=> Enzyme N6-(lipoyl)lysine + NADH + H+ (R07618, EC 1.8.1.4). Catalysed by dihydrolipoyl dehydrogenase: lpdA (BN5_2175).
  Propanoate <=> Propanoyl phosphate. ATP + Propanoate <=> ADP + Propanoyl phosphate (R01353, EC 2.7.2.1). Catalysed by acetate kinase: ackA1 (BN5_0893), ackA3 (BN5_4099).
  Propenoyl-CoA => Propanoyl-CoA. Propanoyl-CoA + NADP+ <=> Propenoyl-CoA + NADPH + H+ (R00919, EC 1.3.1.-). Catalysed by acrylyl-CoA reductase (NADPH): adh3 (BN5_2202).
  3-Oxopropanoate <=> beta-Alanine. L-Alanine + 3-Oxopropanoate <=> Pyruvate + beta-Alanine (R00907, EC 2.6.1.18). Catalysed by beta-alanine--pyruvate transaminase: BN5_0842.
  Acetyl-CoA => Malonyl-CoA. ATP + Acetyl-CoA + HCO3- <=> ADP + Orthophosphate + Malonyl-CoA (R00742, EC 6.4.1.2). Catalysed by acetyl-CoA carboxylase, biotin carboxylase subunit: accC1 (BN5_0604); acetyl-CoA carboxylase carboxyl transferase subunit alpha: accA (BN5_2818); acetyl-CoA carboxylase carboxyl transferase subunit beta: BN5_2380; acetyl-CoA carboxylase biotin carboxyl carrier protein: accB (BN5_0605); acetyl-CoA/propionyl-CoA/long-chain acyl-CoA carboxylase, biotin carboxylase, biotin carboxyl carrier protein: accC3.
  (S)-Methylmalonate semialdehyde => Propanoyl-CoA. (S)-Methylmalonate semialdehyde + CoA + NAD+ <=> Propanoyl-CoA + CO2 + NADH + H+ (R00935, EC 1.2.1.27). Catalysed by malonate-semialdehyde dehydrogenase (acetylating) / methylmalonate-semialdehyde dehydrogenase: mmsA3, mmsA1.
  Succinate <=> Succinyl-CoA. ATP + Succinate + CoA <=> ADP + Orthophosphate + Succinyl-CoA (R00405, EC 6.2.1.5). Catalysed by succinyl-CoA synthetase alpha subunit: sucD (BN5_2173); succinyl-CoA synthetase beta subunit: sucC (BN5_2174).
  Glycerone phosphate => Methylglyoxal. Glycerone phosphate <=> Methylglyoxal + Orthophosphate (R01016, EC 4.2.3.3). Catalysed by methylglyoxal synthase: mgsA (BN5_3050).

Modules complete in this genome
  Methylcitrate cycle (M00982)
